# RNA biosynthesis > RNA polymerase II-dependent transcription > RNA polymerase-II assembly and nuclear import > assembly factor (RPAP3)

Organism: Vaccinium macrocarpon
Source: MapMan bin assignment (PLAZA 5.0)

Genes assigned to this bin (1):
- vmacro01564

Identifier: 15.3.1.1
Parent bin: RNA biosynthesis > RNA polymerase II-dependent transcription > RNA polymerase-II assembly and nuclear import
